Organism: Helicobacter bizzozeronii CIII-1. Proteins placed by automatic annotation (unreviewed entries).

Other members. Genes: HBZC1_08730 (F8KSS5)

Pathway: 1-deoxy-D-xylulose 5-phosphate biosynthesis (metabolic intermediate biosynthesis) in Helicobacter bizzozeronii CIII-1.
